Organism: Sphingobium indicum BiD32. Proteins placed by automatic annotation (unreviewed entries).

Sub-pathway: L-cysteine from L-serine
Step 2 of 2: cysteine synthase (EC 2.5.1.47). Genes: EBBID32_6360 (N1MLH7)
  O-acetyl-L-serine + hydrogen sulfide = L-cysteine + acetate [RHEA:14829]

Pathway: L-cysteine biosynthesis (amino-acid biosynthesis) in Sphingobium indicum BiD32.
